3-deoxy-D-manno-octulosonate biosynthesis in Maricaulis salignorans

Class: Carbohydrate biosynthesis. Proteins placed by automatic annotation (unreviewed entries).

Sub-pathway: 3-deoxy-D-manno-octulosonate from D-ribulose 5-phosphate
Step 2 of 3: 3-deoxy-8-phosphooctulonate synthase (EC 2.5.1.55). Genes: kdsA (SAMN04488568_103130, A0A1G9P6U7)
  D-arabinose 5-phosphate + phosphoenolpyruvate + H2O = 3-deoxy-alpha-D-manno-2-octulosonate-8-phosphate + phosphate [RHEA:14053]
